# Glyoxylate and dicarboxylate metabolism - Neoarius graeffei (lesser salmon catfish)
KEGG pathway ngra00630
Organism: Neoarius graeffei (lesser salmon catfish) (Eukaryotes > Animals > Fishes > Siluriformes)
Derived from the reference map by orthology, which does not show that the pathway is active here.
Class: Metabolism > Carbohydrate metabolism

## Propanoyl-CoA metabolism, propanoyl-CoA => succinyl-CoA (module M00741, complete in this genome)
1. Propanoyl-CoA => (S)-Methylmalonyl-CoA. ATP + Propanoyl-CoA + HCO3- <=> ADP + Orthophosphate + (S)-Methylmalonyl-CoA (R01859, EC 6.4.1.3). Catalysed by propionyl-CoA carboxylase alpha subunit: pcca (132866257); propionyl-CoA carboxylase beta subunit: pccb (132864500).
2. (S)-Methylmalonyl-CoA => (R)-Methylmalonyl-CoA. (R)-Methylmalonyl-CoA <=> (S)-Methylmalonyl-CoA (R02765, EC 5.1.99.1). Catalysed by methylmalonyl-CoA/ethylmalonyl-CoA epimerase: mcee (132874846).
3. (R)-Methylmalonyl-CoA <=> Succinyl-CoA (R00833, EC 5.4.99.2). Catalysed by methylmalonyl-CoA mutase: mmut (132883754).

## Photorespiration (module M00532, partly present)
1. D-Ribulose 1,5-bisphosphate => 2-Phosphoglycolate + 3-Phospho-D-glycerate. Reaction R03140. No gene is listed for this step.
2. 2-Phosphoglycolate => Glycolate. 2-Phosphoglycolate + H2O <=> Glycolate + Orthophosphate (R01334, EC 3.1.3.18). Catalysed by phosphoglycolate phosphatase: pgp (132898235).
3. Glycolate + Oxygen <=> Glyoxylate + Hydrogen peroxide (R00475, EC 1.1.3.15). Catalysed by (S)-2-hydroxy-acid oxidase: hao2 (132891243), hao1 (132893945).
4. Hydrogen peroxide => Oxygen. 2 Hydrogen peroxide <=> Oxygen + 2 H2O (R00009, EC 1.11.1.6). Catalysed by catalase: cat (132881655).
5. From the product of step 3: Glyoxylate + L-Glutamate => 2-Oxoglutarate + Glycine. Glycine + 2-Oxoglutarate <=> Glyoxylate + L-Glutamate (R00372, EC 2.6.1.44). Catalysed by alanine-glyoxylate transaminase / (R)-3-amino-2-methylpropionate-pyruvate transaminase: agxt2 (132894844); alanine-glyoxylate transaminase / serine-glyoxylate transaminase / serine-pyruvate transaminase: agxtb (132864808).
Alternative to step 5: Glyoxylate => Glycine. L-Alanine + Glyoxylate <=> Pyruvate + Glycine (R00369, EC 2.6.1.44). Catalysed by alanine-glyoxylate transaminase / (R)-3-amino-2-methylpropionate-pyruvate transaminase: agxt2; alanine-glyoxylate transaminase / serine-glyoxylate transaminase / serine-pyruvate transaminase: agxtb.
6. Glycine => L-Serine. 5,10-Methylenetetrahydrofolate + Glycine + H2O <=> Tetrahydrofolate + L-Serine (R00945, EC 2.1.2.1). Catalysed by glycine hydroxymethyltransferase: shmt2 (132885091), 132900237, 132900757.
7. L-Serine + Glyoxylate <=> Hydroxypyruvate + Glycine (R00588, EC 2.6.1.45). Catalysed by alanine-glyoxylate transaminase / serine-glyoxylate transaminase / serine-pyruvate transaminase: agxtb.
8. Hydroxypyruvate => D-Glycerate. D-Glycerate + NAD+ <=> Hydroxypyruvate + NADH + H+ (R01388, EC 1.1.1.81). Catalysed by glyoxylate/hydroxypyruvate reductase: grhprb (132883245), grhpra (132890402). Alternatively: D-Glycerate + NADP+ <=> Hydroxypyruvate + NADPH + H+ (R01392, EC 1.1.1.79, 1.1.1.81). Catalysed by glyoxylate/hydroxypyruvate reductase: grhprb, grhpra.
9. D-Glycerate => 3-Phospho-D-glycerate. Reaction R01514. No gene is listed for this step.
10. From the product of step 7: Glycine => Ammonia. Glycine + Tetrahydrofolate + NAD+ <=> 5,10-Methylenetetrahydrofolate + Ammonia + CO2 + NADH + H+ (R01221, EC 1.4.1.27). Catalysed by glycine cleavage system P protein (glycine dehydrogenase): gldc (132872311); dihydrolipoyl dehydrogenase: dldh (132881839); glycine cleavage system T protein (aminomethyltransferase): amt (132893246); glycine cleavage system H protein: gcsha (132887366), gcshb (132899140).

## Glyoxylate cycle (module M00012, partly present)
1. Acetyl-CoA + Oxaloacetate <=> Citrate. Citrate + CoA <=> Acetyl-CoA + H2O + Oxaloacetate (R00351, EC 2.3.3.1). Catalysed by citrate synthase: cs (132896473).
2. Citrate <=> cis-Aconitate. Citrate <=> cis-Aconitate + H2O (R01325, EC 4.2.1.3). Catalysed by aconitate hydratase: aco1 (132894856), aco2 (132898303).
3. cis-Aconitate <=> Isocitrate. Isocitrate <=> cis-Aconitate + H2O (R01900, EC 4.2.1.3). Catalysed by aconitate hydratase: aco1, aco2.
4. Isocitrate => Glyoxylate. Reaction R00479. No gene is listed for this step.
5. Acetyl-CoA + Glyoxylate => (S)-Malate. Reaction R00472 or R00473 then R10612. No gene is listed for this step.
6. (S)-Malate <=> Oxaloacetate. (S)-Malate + NAD+ <=> Oxaloacetate + NADH + H+ (R00342, EC 1.1.1.37). Catalysed by malate dehydrogenase: mdh1aa (132866371), mdh1ab (132894113); malate dehydrogenase: mdh2 (132873548).

## Further reactions
Acetyl-CoA => Acetoacetyl-CoA. 2 Acetyl-CoA <=> CoA + Acetoacetyl-CoA (R00238, EC 2.3.1.9). Catalysed by acetyl-CoA C-acetyltransferase: acat1 (132873733), acat2 (132883873).
(2S)-Ethylmalonyl-CoA <=> (2R)-Ethylmalonyl-CoA (R09979, EC 5.1.99.1). Catalysed by methylmalonyl-CoA/ethylmalonyl-CoA epimerase: mcee.
Glycolate <=> Glyoxylate. Glycolate + NADP+ <=> Glyoxylate + NADPH + H+ (R00465, EC 1.1.1.79). Catalysed by glyoxylate/hydroxypyruvate reductase: grhprb, grhpra.
L-Glutamate => L-Glutamine. ATP + L-Glutamate + Ammonia <=> ADP + Orthophosphate + L-Glutamine (R00253, EC 6.3.1.2). Catalysed by glutamine synthetase: 132871382, 132871917, 132884470, 132885250, 132894869.
Hydroxypyruvate <=> 2-Hydroxy-3-oxopropanoate (R01394, EC 5.3.1.22). Catalysed by hydroxypyruvate isomerase: hyi (132885246).
D-Glycerate => 2-Phospho-D-glycerate. D-Glycerate + ATP <=> 2-Phospho-D-glycerate + ADP (R08572, EC 2.7.1.165). Catalysed by glycerate 2-kinase: glyctk (132885015).
Acetate => Acetyl-CoA. ATP + Acetate + CoA <=> AMP + Diphosphate + Acetyl-CoA (R00235, EC 6.2.1.1). Catalysed by acetyl-CoA synthetase: acss2l (132871736), acss1 (132894038), acss2 (132896827).
4-Hydroxy-2-oxoglutarate <=> Pyruvate + Glyoxylate (R00470, EC 4.1.3.16). Catalysed by 4-hydroxy-2-oxoglutarate aldolase: hoga1 (132874946).
N-Formylderivatives => Formate. L-Formylkynurenine + H2O <=> Formate + L-Kynurenine (R01959, EC 3.5.1.9). Catalysed by arylformamidase: afmid (132898793).

## Modules complete in this genome
Propanoyl-CoA metabolism, propanoyl-CoA => succinyl-CoA (M00741)
Glycine cleavage system (M00621)
